Pathway: Two-component system - Fervidobacterium ngatamarikiense
KEGG pathway fng02020
Organism: Fervidobacterium ngatamarikiense (Prokaryotes > Bacteria > Thermotogota > Fervidobacterium)
Genes are placed on KEGG's reference pathway by orthology. The organism may not use every step.
Only part of this genome's gene assignments is listed here.
Class: Environmental Information Processing > Signal transduction

Two-component signal transduction systems enable bacteria to sense, respond, and adapt to changes in their environment or in their intracellular state. Each two-component system consists of a sensor protein-histidine kinase (HK) and a response regulator (RR). In the prototypical two-component pathway, the sensor HK phosphorylates its own conserved His residue in response to a signal(s) in the environment. Subsequently, the phosphoryl group of HK is transferred onto a specific Asp residue on the RR. The activated RR can then effect changes in cellular physiology, often by regulating gene expression. Two-component pathways thus often enable cells to sense and respond to stimuli by inducing changes in transcription.

Genes
- JM64_01175: acetyl-CoA acetyltransferase [K00626; EC 2.3.1.9]
- JM64_06480: flagellin [K02406]
- JM64_00900: RNA polymerase subunit sigma-54 [K03092]
- JM64_01180: chemotaxis protein [K03406]
- JM64_09395: chemotaxis protein CheA [K03407; EC 2.7.13.3]
